Organism: Trifolium pratense
Source: MapMan bin assignment (PLAZA 5.0)

Genes assigned to this bin (1):
- TPR.G7946

MapMan bin: Vesicle trafficking > post-Golgi trafficking > vesicle tethering > RAB-GTPase membrane association > RAB-GDI displacement factor (GDF) activities > H-class Rab-GDF protein
Identifier: 22.3.4.4.3.3
Parent bin: Vesicle trafficking > post-Golgi trafficking > vesicle tethering > RAB-GTPase membrane association > RAB-GDI displacement factor (GDF) activities
